A KEGG organism pathway
Organism: Cryobacterium sp. LW097 (Prokaryotes > Bacteria > Actinomycetota > Cryobacterium)
Projected from a reference pathway through KEGG orthologs, so not all of it need apply to this organism.

Reaction sequence 1:
Step 1: D-Galactose <=> alpha-D-Galactose (R10619, EC 5.1.3.3). Catalysed by aldose 1-epimerase: B7495_04405, B7495_13770.
Step 2: alpha-D-Galactose => alpha-D-Galactose 1-phosphate. ATP + alpha-D-Galactose <=> ADP + alpha-D-Galactose 1-phosphate (R01092, EC 2.7.1.6). Catalysed by galactokinase: galK (B7495_13785).
Step 3: alpha-D-Galactose 1-phosphate + UDP-glucose <=> UDP-alpha-D-galactose + D-Glucose 1-phosphate. UDP-glucose + alpha-D-Galactose 1-phosphate <=> D-Glucose 1-phosphate + UDP-alpha-D-galactose (R00955, EC 2.7.7.12). Catalysed by UDPglucose--hexose-1-phosphate uridylyltransferase: galT (B7495_13780).
Step 4: UDP-alpha-D-galactose <=> UDP-glucose. UDP-glucose <=> UDP-alpha-D-galactose (R00291, EC 5.1.3.2). Catalysed by UDP-glucose 4-epimerase: B7495_03030, galE (B7495_03160).

Further reactions:
  UDP-alpha-D-galactose <=> UDP-alpha-D-galactofuranose (R00505, EC 5.4.99.9). Catalysed by UDP-galactopyranose mutase: glf (B7495_03060).
  D-Tagatose 6-phosphate <=> D-Tagatose 1,6-bisphosphate. D-Tagatose 6-phosphate + ATP <=> D-Tagatose 1,6-bisphosphate + ADP (R03236, EC 2.7.1.11). Catalysed by 6-phosphofructokinase 2: B7495_06740; ATP-dependent phosphofructokinase / diphosphate-dependent phosphofructokinase: B7495_05270.
  D-Tagatose 6-phosphate <=> D-Tagatose 1,6-bisphosphate. CTP + D-Tagatose 6-phosphate <=> CDP + D-Tagatose 1,6-bisphosphate (R03237, EC 2.7.1.11). Catalysed by 6-phosphofructokinase 2: B7495_06740.
  D-Tagatose 6-phosphate <=> D-Tagatose 1,6-bisphosphate. UTP + D-Tagatose 6-phosphate <=> UDP + D-Tagatose 1,6-bisphosphate (R03238, EC 2.7.1.11). Catalysed by 6-phosphofructokinase 2: B7495_06740.
  D-Tagatose 6-phosphate <=> D-Tagatose 1,6-bisphosphate. ITP + D-Tagatose 6-phosphate <=> IDP + D-Tagatose 1,6-bisphosphate (R03239, EC 2.7.1.11). Catalysed by 6-phosphofructokinase 2: B7495_06740.
  D-Galactose <=> D-Tagatose (R13545, EC 5.3.1.4). Catalysed by L-arabinose isomerase: B7495_01700, B7495_14875.
  alpha-D-Glucose <=> alpha-D-Glucose 6-phosphate. ATP + alpha-D-Glucose <=> ADP + alpha-D-Glucose 6-phosphate (R01786, EC 2.7.1.2). Catalysed by glucokinase: B7495_07625, B7495_16500.
  Galactan => D-Galactose. Galactan + H2O <=> D-Galactose + Galactan (R01105, EC 3.2.1.23). Catalysed by beta-galactosidase: B7495_01665, B7495_02230, B7495_02235, B7495_13000.
  alpha-D-Galactosyl-(1->3)-1D-myo-inositol <=> D-Galactose + myo-Inositol. alpha-D-Galactosyl-(1->3)-1D-myo-inositol + H2O <=> myo-Inositol + D-Galactose (R01194, EC 3.2.1.22). Catalysed by alpha-galactosidase: B7495_12980.
  Raffinose => Sucrose. Raffinose + H2O <=> D-Galactose + Sucrose (R01103, EC 3.2.1.22). Catalysed by alpha-galactosidase: B7495_12980.
  Sucrose => D-Glucose + D-Fructose. Sucrose + H2O <=> D-Fructose + D-Glucose (R00801, EC 3.2.1.10, 3.2.1.20, 3.2.1.26). Catalysed by oligo-1,6-glucosidase: B7495_05525; alpha-glucosidase: B7495_01275, B7495_01295; beta-fructofuranosidase: B7495_17150.
  Raffinose => Melibiose. Raffinose + H2O <=> Melibiose + D-Fructose (R02410, EC 3.2.1.26). Catalysed by beta-fructofuranosidase: B7495_17150.
  Melibiose => D-Galactose + D-Glucose. Melibiose + H2O <=> D-Galactose + D-Glucose (R01101, EC 3.2.1.22). Catalysed by alpha-galactosidase: B7495_12980.
  Stachyose => D-Galactose + Raffinose. Stachyose + H2O <=> Raffinose + D-Galactose (R03634, EC 3.2.1.22). Catalysed by alpha-galactosidase: B7495_12980.
  Stachyose => D-Gal alpha 1->6D-Gal alpha 1->6D-Glucose. Stachyose + H2O <=> D-Gal alpha 1->6D-Gal alpha 1->6D-Glucose + D-Fructose (R03635, EC 3.2.1.26). Catalysed by beta-fructofuranosidase: B7495_17150.
  D-Gal alpha 1->6D-Gal alpha 1->6D-Glucose => Melibiose + D-Galactose. D-Gal alpha 1->6D-Gal alpha 1->6D-Glucose + H2O <=> D-Galactose + Melibiose (R05549, EC 3.2.1.22). Catalysed by alpha-galactosidase: B7495_12980.
  D-Glucose 1-phosphate <=> UDP-glucose. UTP + D-Glucose 1-phosphate <=> Diphosphate + UDP-glucose (R00289, EC 2.7.7.9). Catalysed by UTP--glucose-1-phosphate uridylyltransferase: galU (B7495_13290).
  D-Glucose 1-phosphate <=> alpha-D-Glucose 6-phosphate (R00959, EC 5.4.2.2). Catalysed by phosphoglucomutase: B7495_00795.
  3-beta-D-Galactosyl-sn-glycerol <=> Glycerol + D-Galactose. 3-beta-D-Galactosyl-sn-glycerol + H2O <=> D-Galactose + Glycerol (R01104, EC 3.2.1.22). Catalysed by alpha-galactosidase: B7495_12980.
  Epimelibiose <=> D-Mannose + D-Galactose. Epimelibiose + H2O <=> D-Mannose + D-Galactose (R01329, EC 3.2.1.22). Catalysed by alpha-galactosidase: B7495_12980.
  Melibiitol <=> D-Sorbitol + D-Galactose. Melibiitol + H2O <=> D-Sorbitol + D-Galactose (R02926, EC 3.2.1.22). Catalysed by alpha-galactosidase: B7495_12980.

Name of this pathway: Galactose metabolism - Cryobacterium sp. LW097
KEGG pathway cry00052
Class: Metabolism > Carbohydrate metabolism

Modules complete in this genome:
  Galactose degradation, Leloir pathway, galactose => alpha-D-glucose-1P (M00632)
  UDP-Gal biosynthesis, Gal => UDP-Gal (M00554)
  UDP-Galf biosynthesis, UDP-Glc => UDP-Galf (M01004)
